A KEGG organism pathway
Organism: Chelonus insularis (Eukaryotes > Animals > Insects > Hymenoptera)
Genes are placed on KEGG's reference pathway by orthology. The organism may not use every step.

## Interactions and regulation (reference wiring, genes placed by orthology)
babo phosphorylates Smox.
The complex of EndoA/EndoB + Cbl binds Egfr/htl.
lqf binds Egfr/htl.
Cbl group (Cbl, Nedd4, elgi, Smurf, Su(dx)) ubiquitinates Egfr/htl.
Vps45 binds Rbsn-5.
Vps60 binds Vps4.
Vps4 binds Vta1.
118064687 [CHMP1]/118070392 [CHMP1] binds the complex of Vps4 + Vta1 and Vps2.
Hrs binds Stam.
Mvb12 binds ALiX.
shrb binds ALiX.

## Genes
Arf51F (118068131): ADP-ribosylation factor 6 [K07941]
PIP5K59B (118071641): phosphatidylinositol 4-phosphate 5-kinase type-1 alpha-like isoform X1 [K00889; EC 2.7.1.68]
Pld (118063654): phospholipase D1 [K01115; EC 3.1.4.4]
shi (118074188): dynamin isoform X1 [K01528; EC 3.6.5.5]
Chc (118073548): clathrin heavy chain isoform X1 [K04646]
AP-2alpha (118066118): AP-2 complex subunit alpha [K11824]
AP-2mu (118064360): AP-2 complex subunit mu [K11826]
AP-2sigma (118074789): AP-2 complex subunit sigma isoform X1 [K11827]
babo (118065369): TGF-beta receptor type-1-like isoform X1 [K04674; EC 2.7.11.30]
Smox (118066644): mothers against decapentaplegic homolog 3 [K23605]
Egfr (118065425): epidermal growth factor receptor isoform X1 [K04361; EC 2.7.10.1]
htl (118072468): fibroblast growth factor receptor homolog 1 isoform X1 [K05094; EC 2.7.10.1]
Cbl (118072947): E3 ubiquitin-protein ligase CBL-B isoform X1 [K04707; EC 2.3.2.27]
EndoA (118070395): endophilin-A isoform X1 [K11247]
EndoB (118073728): endophilin-B1 isoform X1 [K11248]
Amph (118067530): amphiphysin isoform X1 [K12562]
lqf (118067374): epsin-2 isoform X1 [K12471]
Nedd4 (118068781): E3 ubiquitin-protein ligase Nedd-4 isoform X1 [K10591; EC 2.3.2.26]
elgi (118071470): E3 ubiquitin-protein ligase NRDP1 isoform X1 [K11981; EC 2.3.2.27]
Smurf (118067150): E3 ubiquitin-protein ligase SMURF1 [K04678; EC 2.3.2.26]
Su(dx) (118074719): E3 ubiquitin-protein ligase Su(dx) [K05633; EC 2.3.2.26]
118072471: low density lipoprotein receptor adapter protein 1-B-like isoform X1 [K12474]
Dab (118067965): uncharacterized protein LOC118067965 [K12475]
Gprk1 (118066204): G protein-coupled receptor kinase 1 [K00910; EC 2.7.11.15]
Gprk2 (118065655): G protein-coupled receptor kinase 5 [K08291; EC 2.7.11.16]
krz (118072045): beta-arrestin-2 [K04439]
Arp2 (118072617): actin-related protein 2 isoform X1 [K17260]
Arp3 (118071764): actin-related protein 3 [K18584]
Arpc1 (118069878): actin-related protein 2/3 complex subunit 1A-A [K05757]
Arpc2 (118065918): probable actin-related protein 2/3 complex subunit 2 [K05758]
Arpc3A (118072519): actin-related protein 2/3 complex subunit 3-like [K05756]
Arpc4 (118068522): actin-related protein 2/3 complex subunit 4 [K05755]
Arpc5 (118074110): actin-related protein 2/3 complex subunit 5-A [K05754]
118067305: heat shock protein 70 A1-like [K03283]
118071237: heat shock 70 kDa protein cognate 4 [K03283]
118073937: major heat shock 70 kDa protein Ba-like [K03283]
118073943: major heat shock 70 kDa protein Ba-like [K03283]
SWIP (118066858): WASH complex subunit 4 isoform X1 [K18465]
Strump (118067429): WASH complex subunit 5 [K18464]
FAM21 (118071609): WASH complex subunit 2 [K18462]
cpa (118069056): F-actin-capping protein subunit alpha [K10364]
cpb (118066807): F-actin-capping protein subunit beta [K10365]
Vps29 (118070681): vacuolar protein sorting-associated protein 29 [K18467]
Vps26 (118069720): vacuolar protein sorting-associated protein 26B-like isoform X1 [K18466]
Vps35 (118073206): vacuolar protein sorting-associated protein 35 isoform X1 [K18468]
Snx3 (118074794): sorting nexin-12 [K17918]
118067235: STAM-binding protein-like A [K11866; EC 3.4.19.12]
Rab7 (118069692): ras-related protein rab7 [K07897; EC 3.6.5.2]
Hrs (118065173): hepatocyte growth factor-regulated tyrosine kinase substrate [K12182]
Stam (118070710): signal transducing adapter molecule 2 [K04705]
TSG101 (118074262): tumor susceptibility gene 101 protein [K12183]
Mvb12 (118064215): multivesicular body subunit 12B [K12186]
Vps37B (118065501): vacuolar protein sorting-associated protein 37B-like [K12185]
lsn (118069264): vacuolar-sorting protein SNF8 [K12188]
Vps36 (118068748): vacuolar protein-sorting-associated protein 36 [K12190]
Vps25 (118069248): vacuolar protein-sorting-associated protein 25 [K12189]
Vps20 (118072658): charged multivesicular body protein 6-A [K12195]
shrb (118073581): charged multivesicular body protein 4b [K12194]
Vps24 (118067310): charged multivesicular body protein 3 [K12193]
Vps2 (118072644): charged multivesicular body protein 2a [K12191]
Vps4 (118067594): vacuolar protein sorting-associated protein 4B [K12196]
Vta1 (118065119): vacuolar protein sorting-associated protein VTA1 homolog isoform X1 [K12199]
118064687: LOW QUALITY PROTEIN: charged multivesicular body protein 1b-like [K12197]
118070392: charged multivesicular body protein 1b-like [K12197]
Vps60 (118064021): charged multivesicular body protein 5 [K12198]
Ist1 (118066797): IST1 homolog [K19476]
ALiX (118065016): programmed cell death 6-interacting protein [K12200]
118064570: maspardin-like [K19367]
Snx1 (118069256): sorting nexin-2 [K17917]
Snx6 (118064748): sorting nexin-6 isoform X1 [K17920]
Src64B (118072069): tyrosine-protein kinase Src64B isoform X1 [K05704; EC 2.7.10.2]
Rho1 (118065155): ras-like GTP-binding protein Rho1 isoform X1 [K04513]
Rab5 (118072397): ras-related protein Rab-5A [K07888]
Rbpn-5 (118073320): rab GTPase-binding effector protein 1 isoform X1 [K12480]
Rbsn-5 (118069820): rabenosyn-5 [K12481]
118064121: RUN and FYVE domain-containing protein 2 isoform X1 [K12482]
Vps45 (118068976): vacuolar protein sorting-associated protein 45 [K12479]
118073478: sorting nexin-4-like [K17919]
Rab10 (118072038): ras-related protein Rab-10 [K07903]
Rab8 (118069934): ras-related protein Rab-8A isoform X1 [K07901]
Rab35 (118064206): ras-related protein Rab-35 [K07876]
Rab11 (118070540): ras-related protein Rab-11A isoform X1 [K07904]
Khc (118073197): kinesin heavy chain isoform X1 [K10396; EC 5.6.1.3]
par-6 (118063633): partitioning defective 6 homolog gamma [K06093]
aPKC (118072352): atypical protein kinase C isoform X1 [K06069; EC 2.7.11.13]
Cdc42 (118071912): cdc42 homolog [K04393]
118073332: stromal membrane-associated protein 1 [K12486]
Git (118073708): ARF GTPase-activating protein GIT1 [K12487]
Asap (118071716): arfGAP with SH3 domain, ANK repeat and PH domain-containing protein isoform X1 [K12488]
CenB1A (118070943): arf-GAP with coiled-coil, ANK repeat and PH domain-containing protein 2 [K12489]
CenG1A (118070583): centaurin-gamma-1A [K12491]
ArfGAP1 (118073651): ADP-ribosylation factor GTPase-activating protein 1 [K12492]
ArfGAP3 (118070266): ADP-ribosylation factor GTPase-activating protein 2 isoform X1 [K12493]
Efa6 (118065983): PH and SEC7 domain-containing protein isoform X1 [K12494]
siz (118063941): IQ motif and SEC7 domain-containing protein 1 isoform X1 [K12495]
step (118065295): cytohesin-1 [K18441]
Sec71 (118070722): brefeldin A-inhibited guanine nucleotide-exchange protein 2 [K18442]
garz (118074620): Golgi-specific brefeldin A-resistance guanine nucleotide exchange factor 1 [K18443]
Arf79F (118068486): ADP-ribosylation factor 1 [K07937]
Arf102F (118063907): ADP-ribosylation factor 2 [K07939]

This pathway is Endocytosis - Chelonus insularis.
KEGG pathway cins04144
Class: Cellular Processes > Transport and catabolism
